# F511_13819 targets

Organism: Dorcoceras hygrometricum
Source: PlantRegMap
Method: promoter scan with the factor's binding motif, no further support

Genes with the motif in their promoter (595):
F511_22948, F511_40963, F511_05111, F511_09845, F511_14253, F511_43330, F511_25433, F511_42124, F511_01130, F511_35231, F511_02281, F511_10643, F511_17618, F511_27658, F511_44426, F511_22110, F511_30471, F511_17828, F511_25424, F511_27301, F511_21276, F511_40817, F511_42899, F511_34248, F511_01212,
F511_42959, F511_38239, F511_24206, F511_33910, F511_41062, F511_17208, F511_10769, F511_16092, F511_08594, F511_41493, F511_42598, F511_13288, F511_17421, F511_36007, F511_13512, F511_18843, F511_42485, F511_36675, F511_14517, F511_26365, F511_16744, F511_01874, F511_20146, F511_39303, F511_43047,
F511_37146, F511_41793, F511_37350, F511_08801, F511_08759, F511_15827, F511_42093, F511_03956, F511_04775, F511_31541, F511_18633, F511_16307, F511_19354, F511_11807, F511_04254, F511_37563, F511_30969, F511_32479, F511_31822, F511_39989, F511_24983, F511_34622, F511_36725, F511_11914, F511_40473,
F511_40466, F511_29019, F511_15011, F511_12166, F511_09135, F511_02775, F511_37116, F511_22542, F511_05886, F511_40309, F511_40505, F511_25723, F511_06891, F511_18679, F511_44160, F511_06749, F511_06156, F511_08369, F511_19453, F511_45635, F511_36773, F511_38859, F511_00287, F511_42254, F511_41711,
F511_42846, F511_04588, F511_22857, F511_23801, F511_39167, F511_28598, F511_18170, F511_07228, F511_15849, F511_26329, F511_46340, F511_22742, F511_26303, F511_02590, F511_40322, F511_33218, F511_39257, F511_44136, F511_34927, F511_06369, F511_18600, F511_16565, F511_25348, F511_13665, F511_00917,
F511_11965, F511_03179, F511_28895, F511_34541, F511_37610, F511_00318, F511_22098, F511_36524, F511_38449, F511_11497, F511_40369, F511_16695, F511_02752, F511_15587, F511_21131, F511_13503, F511_38958, F511_16205, F511_30992, F511_13185, F511_23246, F511_20890, F511_00089, F511_33789, F511_00212,
F511_06131, F511_20119, F511_43758, F511_18610, F511_03991, F511_28983, F511_06041, F511_23700, F511_22772, F511_15332, F511_07506, F511_29382, F511_23519, F511_04507, F511_22332, F511_13694, F511_09125, F511_33743, F511_27853, F511_20301, F511_29578, F511_01838, F511_09218, F511_36695, F511_20607,
F511_42146, F511_14799, F511_24482, F511_25771, F511_36992, F511_40432, F511_43762, F511_34358, F511_25181, F511_02698, F511_08992, F511_42908, F511_17498, F511_41973, F511_09416, F511_27362, F511_10159, F511_31615, F511_41471, F511_24700, F511_11338, F511_11452, F511_22048, F511_23514, F511_15854,
F511_27201, F511_32217, F511_36803, F511_20748, F511_13914, F511_20822, F511_10196, F511_01958, F511_11758, F511_31573, F511_24808, F511_17351, F511_29139, F511_07550, F511_27974, F511_20440, F511_43694, F511_31979, F511_19561, F511_23553, F511_24315, F511_19252, F511_18443, F511_28913, F511_09809,
F511_24841, F511_44569, F511_34536, F511_38764, F511_18847, F511_18081, F511_17938, F511_15528, F511_28282, F511_22513, F511_19893, F511_44868, F511_44602, F511_29619, F511_00243, F511_31472, F511_38673, F511_33067, F511_10182, F511_00082, F511_27427, F511_27012, F511_42429, F511_31559, F511_19175,
F511_07115, F511_27256, F511_25954, F511_20051, F511_33246, F511_36676, F511_44468, F511_41832, F511_43695, F511_14811, F511_05975, F511_33381, F511_36846, F511_00684, F511_44349, F511_23520, F511_32196, F511_03143, F511_35430, F511_17664, F511_44803, F511_22109, F511_36411, F511_32505, F511_13931,
F511_33262, F511_21695, F511_43336, F511_42500, F511_02964, F511_41428, F511_28438, F511_07367, F511_34215, F511_20507, F511_33098, F511_27158, F511_39434, F511_38419, F511_40176, F511_02603, F511_39069, F511_38785, F511_04440, F511_15437, F511_39128, F511_24897, F511_25678, F511_30994, F511_45117,
F511_20113, F511_26271, F511_34602, F511_11647, F511_27628, F511_32699, F511_28508, F511_18732, F511_15544, F511_37537, F511_21046, F511_13231, F511_19892, F511_32150, F511_06531, F511_30724, F511_38707, F511_06155, F511_00777, F511_21164, F511_21074, F511_29725, F511_36694, F511_37612, F511_37641,
F511_14097, F511_07646, F511_04858, F511_25876, F511_39311, F511_30803, F511_18762, F511_23575, F511_10001, F511_36811, F511_11544, F511_23906, F511_04090, F511_17149, F511_02750, F511_30057, F511_11542, F511_16006, F511_23067, F511_06143, F511_33939, F511_39558, F511_34849, F511_21186, F511_24678,
F511_17294, F511_28113, F511_15872, F511_24321, F511_35463, F511_28001, F511_43078, F511_43478, F511_16940, F511_26877, F511_25045, F511_37283, F511_17260, F511_40243, F511_07094, F511_34292, F511_22556, F511_27325, F511_42931, F511_39714, F511_05325, F511_21699, F511_20794, F511_34634, F511_37828,
F511_33033, F511_19908, F511_21234, F511_12471, F511_37972, F511_35825, F511_40853, F511_15868, F511_40897, F511_12681, F511_09611, F511_19075, F511_31468, F511_12566, F511_05969, F511_26610, F511_08160, F511_33306, F511_19888, F511_28876, F511_18347, F511_35546, F511_13994, F511_33454, F511_03234,
F511_23063, F511_13437, F511_06144, F511_34961, F511_33858, F511_06545, F511_34727, F511_18134, F511_24347, F511_39283, F511_08635, F511_12940, F511_11798, F511_17819, F511_43436, F511_43898, F511_46059, F511_05073, F511_44361, F511_08186, F511_06519, F511_25470, F511_19780, F511_31168, F511_07074,
F511_09309, F511_40305, F511_02449, F511_14754, F511_29278, F511_36370, F511_02068, F511_38560, F511_35118, F511_20825, F511_22193, F511_26560, F511_41334, F511_33636, F511_33168, F511_25063, F511_03858, F511_10959, F511_14039, F511_12637, F511_36309, F511_41054, F511_34975, F511_13613, F511_17730,
F511_37069, F511_44093, F511_28097, F511_12405, F511_35013, F511_00432, F511_13841, F511_03283, F511_46720, F511_02565, F511_34728, F511_28561, F511_30742, F511_45033, F511_14252, F511_39638, F511_28439, F511_08237, F511_30292, F511_39747, F511_27993, F511_12124, F511_25101, F511_13130, F511_24447,
F511_23839, F511_36489, F511_20531, F511_40864, F511_23689, F511_26462, F511_10931, F511_34881, F511_20751, F511_14095, F511_30043, F511_23988, F511_36847, F511_06654, F511_18607, F511_09557, F511_06402, F511_16998, F511_21652, F511_20512, F511_43408, F511_13208, F511_10817, F511_16079, F511_36807,
F511_17122, F511_40067, F511_27953, F511_00659, F511_42588, F511_08230, F511_25545, F511_03444, F511_01638, F511_25597, F511_22375, F511_05503, F511_05123, F511_08226, F511_18235, F511_30172, F511_20052, F511_46812, F511_15617, F511_10070, F511_33911, F511_07271, F511_12252, F511_15009, F511_37153,
F511_01174, F511_17395, F511_32734, F511_14604, F511_24084, F511_15738, F511_18361, F511_28687, F511_44031, F511_33548, F511_21291, F511_22988, F511_09327, F511_20593, F511_07058, F511_41498, F511_46989, F511_27060, F511_04990, F511_11761, F511_26200, F511_36078, F511_16308, F511_31806, F511_09714,
F511_32280, F511_30020, F511_22695, F511_07173, F511_09201, F511_28427, F511_37431, F511_03662, F511_03872, F511_18895, F511_11225, F511_39256, F511_27045, F511_11499, F511_22543, F511_38426, F511_22966, F511_41448, F511_10004, F511_23856, F511_22432, F511_30243, F511_20987, F511_03538, F511_02866,
F511_43384, F511_17950, F511_00988, F511_30597, F511_36802, F511_32358, F511_13768, F511_17436, F511_04441, F511_06769, F511_23235, F511_11852, F511_32436, F511_39915, F511_34044, F511_08798, F511_04624, F511_32417, F511_20909, F511_32516
